superpathway of fatty acid biosynthesis II (plant)

Organism: Eucalyptus grandis
Source: EgrandisCyc enzyme list, placed on PMN pathways by enzyme name (computationally predicted pathway/genome database)

Reactions in order:
[fatty acid biosynthesis initiation I]
1. acetyl-CoA + a [carboxyl-carrier protein dimer]-N6-carboxybiotinyl-L-lysine => malonyl-CoA + a [biotin carboxyl-carrier-protein dimer]-N6-biotinyl-L-lysine (EC 2.1.3.15; RXN0-5055)
   no enzyme is linked to this step in the database
2. malonyl-CoA + a soluble [acyl-carrier protein] => coenzyme A + a malonyl-[acp] (EC 2.3.1.39; MALONYL-COA-ACP-TRANSACYL-RXN)
   enzyme: [acyl-carrier-protein] S-malonyltransferase, encoded by Eucgr.J01859
3. acetyl-CoA + a malonyl-[acp] + H+ => an acetoacetyl-[acp] + coenzyme A + CO2 (EC 2.3.1.180; 2.3.1.180-RXN)
   enzyme: beta-ketoacyl-ACP synthase, encoded by Eucgr.E00458
[palmitate biosynthesis II (bacteria and plants)]
4. an acetoacetyl-[acp] + NADPH + H+ => a (3R)-3-hydroxybutanoyl-[acp] + NADP+ (EC 1.1.1.100; RXN-9514)
   no enzyme is linked to this step in the database
5. a (3R)-3-hydroxybutanoyl-[acp] => H2O + a (2E)-but-2-enoyl-[acp] (EC 4.2.1.59; 4.2.1.58-RXN)
   no enzyme is linked to this step in the database
6. a (2E)-but-2-enoyl-[acp] + NADH + H+ => a butanoyl-[acp] + NAD+ (EC 1.3.1.9; RXN-9657)
   no enzyme is linked to this step in the database
7. a butanoyl-[acp] + a malonyl-[acp] + H+ => a 3-oxohexanoyl-[acp] + CO2 + a soluble [acyl-carrier protein] (EC 2.3.1.179, 2.3.1.41; RXN-9516)
   no enzyme is linked to this step in the database
8. a 3-oxohexanoyl-[acp] + NADPH + H+ => a (3R)-3-hydroxyhexanoyl-[acp] + NADP+ (EC 1.1.1.100; RXN-9518)
   no enzyme is linked to this step in the database
9. a (3R)-3-hydroxyhexanoyl-[acp] => a (2E)-hex-2-enoyl-[acp] + H2O (EC 4.2.1.59; RXN-9520)
   no enzyme is linked to this step in the database
10. a (2E)-hex-2-enoyl-[acp] + NADH + H+ => a hexanoyl-[acp] + NAD+ (EC 1.3.1.9; RXN-9658)
   no enzyme is linked to this step in the database
11. a hexanoyl-[acp] + a malonyl-[acp] + H+ => a 3-oxooctanoyl-[acp] + CO2 + a soluble [acyl-carrier protein] (EC 2.3.1.179, 2.3.1.41; RXN-9523)
   no enzyme is linked to this step in the database
12. a 3-oxooctanoyl-[acp] + NADPH + H+ => a (3R)-3-hydroxyoctanoyl-[acp] + NADP+ (EC 1.1.1.100; RXN-9524)
   no enzyme is linked to this step in the database
13. a (3R)-3-hydroxyoctanoyl-[acp] => a (2E)-oct-2-enoyl-[acp] + H2O (EC 4.2.1.59; 4.2.1.59-RXN)
   no enzyme is linked to this step in the database
14. a (2E)-oct-2-enoyl-[acp] + NADH + H+ => an octanoyl-[acp] + NAD+ (EC 1.3.1.9; RXN-9659)
   no enzyme is linked to this step in the database
15. an octanoyl-[acp] + a malonyl-[acp] + H+ => a 3-oxodecanoyl-[acp] + CO2 + a soluble [acyl-carrier protein] (EC 2.3.1.179, 2.3.1.41; RXN-9527)
   no enzyme is linked to this step in the database
16. a 3-oxodecanoyl-[acp] + NADPH + H+ => a (3R)-3-hydroxydecanoyl-[acp] + NADP+ (EC 1.1.1.100; RXN-9528)
   no enzyme is linked to this step in the database
17. a (3R)-3-hydroxydecanoyl-[acp] => a (2E)-dec-2-enoyl-[acp] + H2O (EC 4.2.1.59; RXN-9655)
   no enzyme is linked to this step in the database
18. a (2E)-dec-2-enoyl-[acp] + NADH + H+ => a decanoyl-[acp] + NAD+ (EC 1.3.1.9; RXN-9660)
   no enzyme is linked to this step in the database
19. a decanoyl-[acp] + a malonyl-[acp] + H+ => a 3-oxododecanoyl-[acp] + CO2 + a soluble [acyl-carrier protein] (EC 2.3.1.179, 2.3.1.41; RXN-9531)
   no enzyme is linked to this step in the database
20. a 3-oxododecanoyl-[acp] + NADPH + H+ => a (3R)-3-hydroxydodecanoyl-[acp] + NADP+ (EC 1.1.1.100; RXN-9532)
   no enzyme is linked to this step in the database
21. a (3R)-3-hydroxydodecanoyl-[acp] => a (2E)-dodec-2-enoyl-[acp] + H2O (EC 4.2.1.59; RXN-9533)
   no enzyme is linked to this step in the database
22. a (2E)-dodec-2-enoyl-[acp] + NADH + H+ => a dodecanoyl-[acp] + NAD+ (EC 1.3.1.9; RXN-9661)
   no enzyme is linked to this step in the database
23. a dodecanoyl-[acp] + a malonyl-[acp] + H+ => a 3-oxotetradecanoyl-[acp] + CO2 + a soluble [acyl-carrier protein] (EC 2.3.1.41, 2.3.1.179; RXN-9535)
   no enzyme is linked to this step in the database
24. a 3-oxotetradecanoyl-[acp] + NADPH + H+ => a (3R)-3-hydroxytetradecanoyl-[acp] + NADP+ (EC 1.1.1.100; RXN-9536)
   no enzyme is linked to this step in the database
25. a (3R)-3-hydroxytetradecanoyl-[acp] => a (2E)-tetradec-2-enoyl-[acp] + H2O (EC 4.2.1.59; RXN-9537)
   no enzyme is linked to this step in the database
26. a (2E)-tetradec-2-enoyl-[acp] + NADH + H+ => a myristoyl-[acp] + NAD+ (EC 1.3.1.9; RXN-9662)
   no enzyme is linked to this step in the database
27. a myristoyl-[acp] + a malonyl-[acp] + H+ => a 3-oxohexadecanoyl-[acp] + CO2 + a soluble [acyl-carrier protein] (EC 2.3.1.179, 2.3.1.41; RXN-9539)
   no enzyme is linked to this step in the database
28. a 3-oxohexadecanoyl-[acp] + NADPH + H+ => a (3R)-3-hydroxyhexadecanoyl-[acp] + NADP+ (EC 1.1.1.100; RXN-9540)
   no enzyme is linked to this step in the database
29. a (3R)-3-hydroxyhexadecanoyl-[acp] => H2O + a (2E)-hexadec-2-enoyl-[acp] (EC 4.2.1.59; 4.2.1.61-RXN)
   no enzyme is linked to this step in the database
30. a (2E)-hexadec-2-enoyl-[acp] + NADH + H+ => a palmitoyl-[acp] + NAD+ (EC 1.3.1.9; RXN-9663)
   no enzyme is linked to this step in the database
31. a palmitoyl-[acp] + H2O => palmitate + a soluble [acyl-carrier protein] + H+ (EC 3.1.2.14; RXN-9549)
   no enzyme is linked to this step in the database
32. palmitate + coenzyme A + ATP => palmitoyl-CoA + diphosphate + AMP (EC 6.2.1.3; RXN-9623)
   enzyme: palmitate-CoA ligase, encoded by Eucgr.G00490, Eucgr.H03549, Eucgr.D01734, Eucgr.F04354, Eucgr.F01499, Eucgr.H00914, Eucgr.H00913, Eucgr.H04493, Eucgr.K01396
33. a dodecanoyl-[acp] + H2O => a soluble [acyl-carrier protein] + laurate + H+ (EC 3.1.2.21; 3.1.2.21-RXN)
   no enzyme is linked to this step in the database
   follows step 22
34. laurate + coenzyme A + ATP => lauroyl-CoA + diphosphate + AMP (EC 6.2.1.2, 6.2.1.3; RXN-16393)
   no enzyme is linked to this step in the database
[stearate biosynthesis II (bacteria and plants)]
35. a palmitoyl-[acp] + malonyl-CoA + H+ => a 3-oxooctadecanoyl-[acp] + CO2 + coenzyme A (EC 2.3.1.41; RXN-9632)
36. a 3-oxooctadecanoyl-[acp] + NADPH + H+ => a (3R)-3-hydroxyoctadecanoyl-[acp] + NADP+ (EC 1.1.1.100; RXN-9633)
37. a (3R)-3-hydroxyoctadecanoyl-[acp] => a (2E)-octadec-2-enoyl-[acp] + H2O (EC 4.2.1.59; RXN-9634)
38. a (2E)-octadec-2-enoyl-[acp] + NADH + H+ => a stearoyl-[acp] + NAD+ (EC 1.3.1.9; RXN-9635)
39. a stearoyl-[acp] + H2O => stearate + a soluble [acyl-carrier protein] + H+ (EC 3.1.2.14; RXN-9548)
40. stearate + coenzyme A + ATP => stearoyl-CoA + AMP + diphosphate (EC 6.2.1.3; RXN-16380)
[oleate biosynthesis I (plants)]
41. a stearoyl-[acp] + 2 reduced ferredoxin [iron-sulfur] cluster + dioxygen + 2 H+ => an oleoyl-[acp] + 2 oxidized ferredoxin [iron-sulfur] cluster + 2 H2O (EC 1.14.19.2; RXN-7903)
   enzyme: stearoyl-[acyl-carrier-protein] 9-desaturase, encoded by Eucgr.H00296, Eucgr.H00307, Eucgr.H00298, Eucgr.H00306, Eucgr.H00301, Eucgr.H00294, Eucgr.L00008, Eucgr.F02743, Eucgr.K02579, Eucgr.K02580, Eucgr.K02583, Eucgr.H00305, Eucgr.H00300, Eucgr.H00297, Eucgr.H00295, Eucgr.H00304
42. an oleoyl-[acp] + H2O => a soluble [acyl-carrier protein] + oleate + H+ (EC 3.1.2.14; 3.1.2.14-RXN)
   enzyme: Oleoyl-[acyl-carrier-protein] hydrolase, encoded by Eucgr.H00774, Eucgr.G02227, Eucgr.H00770, Eucgr.H00773, Eucgr.B00094, Eucgr.J00215, Eucgr.C01082, Eucgr.C04139, Eucgr.H00771, Eucgr.H00777
43. oleate + coenzyme A + ATP => oleoyl-CoA + AMP + diphosphate (EC 6.2.1.3; RXN-9644)
   enzyme: acyl-CoA synthetase, encoded by Eucgr.G00490, Eucgr.H03549, Eucgr.D01734, Eucgr.F04354, Eucgr.F01499, Eucgr.H00914, Eucgr.H00913, Eucgr.H04493, Eucgr.K01396

Genes (37): Eucgr.J01859, Eucgr.E00458, Eucgr.G00490, Eucgr.H03549, Eucgr.D01734, Eucgr.F04354, Eucgr.F01499, Eucgr.H00914, Eucgr.H00913, Eucgr.H04493, Eucgr.K01396, Eucgr.H00296, Eucgr.H00307, Eucgr.H00298, Eucgr.H00306, Eucgr.H00301, Eucgr.H00294, Eucgr.L00008, Eucgr.F02743, Eucgr.K02579, Eucgr.K02580, Eucgr.K02583, Eucgr.H00305, Eucgr.H00300, Eucgr.H00297, Eucgr.H00295, Eucgr.H00304, Eucgr.H00774, Eucgr.G02227, Eucgr.H00770, Eucgr.H00773, Eucgr.B00094, Eucgr.J00215, Eucgr.C01082, Eucgr.C04139, Eucgr.H00771, Eucgr.H00777

Identifier: PWY-5156
Pathway class: Fatty Acid Biosynthesis
Sub-pathways: palmitate biosynthesis II (bacteria and plants); oleate biosynthesis I (plants); fatty acid biosynthesis initiation I
Evidence in the reference record: computational

Summary (from the reference record of this pathway):
Fatty acid biosynthesis in plants mainly occurs in plastids, although mitochondria are also capable to synthesize fatty acids[PMID 14660674]. The active sites for fatty acid biosynthesis are photosynthetic leaf mesophyll cells, seeds, and oil-accumulating fruits. In plants, the initial condensation of an acetyl group and a malonyl group to give rise to acetoacetyl-ACP is carried out by the condensing enzyme isoform KAS III. The enzyme specifically uses the substrates acetyl-CoA and malonyl-ACP. There is no evidence for the existence, or physiological significance if exists, of a bacterial version of the initial condensation reaction, which utilizes acetyl-ACP and malonyl-ACP[PMID 12624762]. Acetoacetyl-ACP (a beta-ketoacyl-ACP) then enters the elongation cycle, composed of four reactions. One cycle extends the chain length of an acyl-ACP by two carbon units using malonyl-ACP as the carbon donor. The condensing enzyme isoforms KASI and KASII are responsible for elongation steps from C4 to C16, and from C16 to C18, respectively. Unlike their bacterial counterparts, plants KAS I and KAS II do not accept unsaturated acyl-ACP substrates. In most plants, the primary products of the fatty acid elongation cycle are 16:0-ACP and 18:0-ACP. The first double bond is then introduced to 18:0-ACP by delta9 18:0-ACP desaturase, which is ubiquitous to all plants. Additional double bonds are inserted to oleate and palmitate after they are incorporated into lipids (glycolipid desaturation, phospholipid desaturation). Plants also contain very long-chain fatty acids (chain length larger than 18). The additional chain elongation occurs via the very long chain fatty acid biosynthesis pathway (very long chain fatty acid biosynthesis I) located in the ER. Free fatty acids are released from acyl-ACPs and are exported out of plastids.
